EMBL GEMs Micromonospora inyonensis DSM 46123: Membrane bioenergetics
Organism: Micromonospora inyonensis DSM 46123
4 reactions and 5 genes.
The model file names no subsystems; reactions are grouped by the subsystem or pathway that their identifiers have in BiGG, VMH, KEGG or MetaCyc, so a group may be only a fragment of its pathway.

- FMN + H+ + NADPH → NADP+ + Flavin mononucleotide reduced in the cytosol. FMN reductase  NADPH dependent, no gene assigned.
- 2 H+ [cytosol] + 0.5 O2 [cytosol] + Menaquinol 7 [cytosol] → H2O [cytosol] + 2 H+ [extracellular space] + Menaquinone 7 [cytosol]. Menaquinol oxidase  71 protons, encoded by WP_091456926.1 and WP_091456929.1.
- H+ + NADH + Menaquinone 7 → NAD+ + Menaquinol 7 in the cytosol. NADH dehydrogenase  Menaquinone 7  no proton, encoded by WP_091462564.1.
- 2 H+ [cytosol] + Nitrate [cytosol] + Menaquinol 7 [cytosol] → H2O [cytosol] + Nitrite [cytosol] + 2 H+ [extracellular space] + Menaquinone 7 [cytosol]. Nitrate reductase, encoded by WP_091451781.1 and WP_091451785.1.

Genes: WP_091456926.1, WP_091456929.1, WP_091462564.1, WP_091451781.1, WP_091451785.1